# RNA processing > RNA surveillance > mRNA deadenylation-dependent decay > mRNA decapping complex > scaffold component VCS

Organism: Aquilegia oxysepala
Source: MapMan bin assignment (PLAZA 5.0)

Genes assigned to this bin (1):
- Aqoxy4G02323

Identifier: 16.4.2.2.4
Parent bin: RNA processing > RNA surveillance > mRNA deadenylation-dependent decay > mRNA decapping complex
